# Cationic antimicrobial peptide (CAMP) resistance - Kribbella qitaiheensis
KEGG pathway kqi01503
Organism: Kribbella qitaiheensis (Prokaryotes > Bacteria > Actinomycetota > Kribbella)
Derived from the reference map by orthology, which does not show that the pathway is active here.
Class: Human Diseases > Drug resistance: antimicrobial

Genes
* F1D05_20505: N-acetylmuramoyl-L-alanine amidase [K01448; EC 3.5.1.28]
* F1D05_20790: peptidylprolyl isomerase [K03767; EC 5.2.1.8]
